GPCR downstream signalling

Organism: Canis familiaris
Source: Reactome R-CFA-388396; GO: G protein-coupled receptor signaling pathway (GO:0007186)

Inferred computationally, by protein orthology, from the curated human pathway; names of forms and residue numbers follow that pathway's proteins.

Parent pathway: Signaling by GPCR
Sub-pathways:
- G alpha (s) signalling events
- G alpha (i) signalling events
- G-protein beta:gamma signalling
- G alpha (q) signalling events
- G alpha (z) signalling events
- G alpha (12/13) signalling events

Evidence (PubMed): 12058044, 18240029, 15251227, 18488142, 12040175, 19935667, 13679574, 18515421, 9417641, 18434541

Genes (sub-pathways included) (444): A0A8I3MKX3, A0A8I3NGZ9, A0A8I3NRM8, A0A8I3P9Q7, A0A8I3PNY6, A0A8I3PVV6, A0A8I3Q141, A0A8I3RYN2, A0A8I3SA57, ABHD12, ABHD6, ABR, ADCY1, ADCY2, ADCY3, ADCY4, ADCY5, ADCY6, ADCY7, ADCY8, ADCY9, ADORA1, ADORA3, ADRA1A, ADRA1B, ADRA1D, ADRA2A, ADRA2B, ADRA2C, ADRB2, AGT, AGTR1, AGTR2, AKAP13, ANXA1, APP, ARHGEF1, ARHGEF10, ARHGEF10L, ARHGEF11, ARHGEF12, ARHGEF15, ARHGEF16, ARHGEF17, ARHGEF19, ARHGEF2, ARHGEF25, ARHGEF26, ARHGEF3, ARHGEF33, ARHGEF37, ARHGEF38, ARHGEF39, ARHGEF4, ARHGEF5, ARHGEF6, ARHGEF7, ARRB1, ARRB2, AVP, AVPR1A, AVPR1B, BDKRB1, BDKRB2, BRS3, BTK, C3, C3AR1, C5, C5AR1, CAFA-T2R43, CAMKK1, CAMKK2, CASR, CCK, CCL19, CCL23, CCL25, CCL28, CCL4, CCR1, CCR10, CCR5, CCR7, CCR9, CDC42, CDK5, CHRM1, CHRM2, CHRM3, CHRM4, CHRM5, CNR2, CREB1, CX3CL1, CX3CR1, CXCL10, CXCL11, CXCL13, CXCL16, CXCL8, CXCR2, CXCR3, CXCR5, CXCR6, CYSLTR1, CYSLTR2, DAGLA, DAGLB, DGKA, DGKB, DGKD, DGKE, DGKG, DGKH, DGKI, DGKK, DGKQ, DGKZ, DRD3, ECT2, EDN1, EDN2, EDN3, EDNRA, EDNRB, EGFR, F2, F2R, F2RL1, F2RL2, F2RL3, FFAR1, FFAR2, FFAR4, FGD1, FGD2, FGD3, FGD4, FPR, GABBR1, GABBR2, GAL, GALR1, GALR2, GALR3, GAST, GCG, GCGR, GHRL, GHSR, GNA11, GNA12, GNA13, GNA14, GNAI1, GNAI2, GNAI3, GNAL, GNAQ, GNAS, GNAT2, GNAT3, GNAZ, GNB1, GNB2, GNB3, GNB4, GNB5, GNG11, GNG13, GNG2, GNG3, GNG4, GNG8, GNGT1, GNGT2, GNRH1, GNRHR, GPER1, GPR132, GPR143, GPR17, GPR18, GPR183, GPR31, GPR37, GPR37L1, GPR39, GPR55, GPR68, GPRC6A, GPSM1, GPSM2, GPSM3, GRB2, GRK2, GRK3, GRK5, GRK6, GRM1, GRM2, GRM3, GRM4, GRM5, GRM6, GRM7, GRM8, GRP, GRPR, HBEGF, HCAR1, HCAR2, HCRT, HCRTR1, HCRTR2, HRAS, HRH1, HRH4, HTR1B, HTR1D, HTR1E, HTR1F, HTR2A, HTR2B, HTR2C, HTR5A, ITGA5, ITGB1, ITPR1, ITPR2, ITPR3, ITSN1, KALRN, KISS1R, KNG1, KRAS, Kiss1, LOC100682759, LOC100856339, LOC106557449, LOC119865171, LOC119877015, LPAR1, LPAR2, LPAR3, LPAR4, LPAR5, LPAR6, LTB4R2, MAPK1, MAPK3, MAPK7, MCF2, MCF2L, MCHR1, MCHR2, MGLL, MLN, MLNR, MMP3, MTNR1A, MTNR1B, NET1, NGEF, NMB, NMBR, NMS, NMU, NMUR1, NMUR2, NPB, NPBWR1, NPFFR1, NPFFR2, NPS, NPSR1, NPY, NPY1R, NPY4R, NPY5R, NRAS, NTS, NTSR1, NTSR2, OPN1LW, OPN1SW, OPN3, OPN4, OPN5, OPRD1, OPRK1, OPRM1, OXER1, OXGR1, OXT, OXTR, P2RY1, P2RY10, P2RY11, P2RY12, P2RY14, P2RY2, P2RY6, PAK1, PCP2, PDE10A, PDE11A, PDE1A, PDE1B, PDE1C, PDE2A, PDE3A, PDE3B, PDE4A, PDE4B, PDE4C, PDE4D, PDE7A, PDE7B, PDE8A, PDE8B, PDYN, PENK, PIK3CA, PIK3CG, PIK3R1, PIK3R2, PIK3R5, PIK3R6, PLA2G4A, PLCB1, PLCB2, PLCB3, PLCB4, PLEKHG2, PLEKHG5, PLXNB1, PMCH, POMC, PPBP, PPP1R1B, PPP2CA, PPP2CB, PPP2R1A, PPP2R1B, PPP2R5D, PPY, PREX1, PRKCA, PRKCD, PRKCE, PRKCG, PRKCH, PRKCQ, PROK1, PROK2, PROKR1, PSAP, PTAFR, PTGDR2, PTGER1, PTGER3, PTGFR, PYY, QRFP, QRFPR, RASGRF2, RGR, RGS1, RGS11, RGS12, RGS13, RGS14, RGS16, RGS17, RGS18, RGS19, RGS2, RGS20, RGS21, RGS3, RGS4, RGS5, RGS6, RGS7, RGS8, RGS9, RGSL1, RHO, RHOC, RLN3, ROCK1, ROCK2, RPS6KA1, RPS6KA2, RRH, RXFP3, S1PR2, S1PR3, S1PR4, S1PR5, SHC1, SOS1, SOS2, SRC, SST, SSTR1, SSTR2, SSTR3, SSTR5, SUCNR1, TAC1, TAC3, TACR1, TACR2, TACR3, TAS1R1, TAS1R3, TAS2R1, TAS2R10, TAS2R3, TAS2R38, TAS2R39, TAS2R4, TAS2R40, TAS2R41, TAS2R42, TAS2R5, TAS2R7, TBXA2R, TIAM1, TIAM2, TRH, TRHR, TRPC3, TRPC6, TRPC7, UTS2B, UTS2R, VAV1, VAV2, VAV3, XCR1